Fatty acid synthesis in uncultured Blautia sp ERR1022314
Subsystem of AGORA2 uncultured Blautia sp ERR1022314, a genome-scale metabolic model of uncultured Blautia sp ERR1022314, version 2.01. It holds 52 reactions and 15 genes.

1. 12-methyl-3-hydroxy-tetra-decanoyl-ACP hydro-lyase, EC 4.2.1.59
   12-methyl-3-hydroxy-tetra-decanoyl-ACP => 12-methyl-trans-tetra-dec-2-enoyl-ACP + H2O  (cytosol)
   Genes: uncultured_Blautia_sp_ERR1022314.RAST.CDS.331 or uncultured_Blautia_sp_ERR1022314.RAST.CDS.130 or uncultured_Blautia_sp_ERR1022314.RAST.CDS.3197

2. 13-methyl-3-hydroxy-tetra-decanoyl-ACP hydro-lyase, EC 4.2.1.59
   13-methyl-3-hydroxy-tetra-decanoyl-ACP => 13-methyl-trans-tetra-dec-2-enoyl-ACP + H2O  (cytosol)
   Genes: uncultured_Blautia_sp_ERR1022314.RAST.CDS.130 or uncultured_Blautia_sp_ERR1022314.RAST.CDS.331 or uncultured_Blautia_sp_ERR1022314.RAST.CDS.3197

3. 3-hydroxyacyl-[acyl-carrier-protein] dehydratase (n-C14:1), EC 4.2.1.59
   (R)-3-hydroxy-cis-myristol-7-eoyl-[acyl-carrier protein] => H2O + trans-3-cis-7-myristoleoyl-[acyl-carrier protein]  (cytosol)
   Genes: uncultured_Blautia_sp_ERR1022314.RAST.CDS.3197 or uncultured_Blautia_sp_ERR1022314.RAST.CDS.130 or uncultured_Blautia_sp_ERR1022314.RAST.CDS.331

4. 3-hydroxyacyl-[acyl-carrier-protein] dehydratase (n-C18:1), EC 4.2.1.59
   (R)-3-hydroxy-cis-vacc-11-enoyl-[acyl-carrier protein] => H2O + trans-3-cis-11-vacceoyl-[acyl-carrier protein]  (cytosol)
   Genes: uncultured_Blautia_sp_ERR1022314.RAST.CDS.331 or uncultured_Blautia_sp_ERR1022314.RAST.CDS.130 or uncultured_Blautia_sp_ERR1022314.RAST.CDS.3197

5. 6-methyl-3-hydroxy-octanoyl-ACP hydro-lyase, EC 4.2.1.59
   6-methyl-3-hydroxy-octanoyl-ACP => 6-methyl-trans-oct-2-enoyl-ACP + H2O  (cytosol)
   Genes: uncultured_Blautia_sp_ERR1022314.RAST.CDS.3197 or uncultured_Blautia_sp_ERR1022314.RAST.CDS.331 or uncultured_Blautia_sp_ERR1022314.RAST.CDS.130

6. 7-methyl-3-hydroxy-octanoyl-ACP hydro-lyase, EC 4.2.1.59
   7-methyl-3-hydroxy-octanoyl-ACP => 7-methyl-trans-oct-2-enoyl-ACP + H2O  (cytosol)
   Genes: uncultured_Blautia_sp_ERR1022314.RAST.CDS.331 or uncultured_Blautia_sp_ERR1022314.RAST.CDS.130 or uncultured_Blautia_sp_ERR1022314.RAST.CDS.3197

7. 9-methyl-3-hydroxy-decanoyl-ACP hydro-lyase, EC 4.2.1.59
   9-methyl-3-hydroxy-decanoyl-ACP => 9-methyl-trans-dec-2-enoyl-ACP + H2O  (cytosol)
   Genes: uncultured_Blautia_sp_ERR1022314.RAST.CDS.3197 or uncultured_Blautia_sp_ERR1022314.RAST.CDS.331 or uncultured_Blautia_sp_ERR1022314.RAST.CDS.130

8. enoyl-[acyl-carrier-protein] reductase (NADH) (n-C10:0), EC 1.3.1.9
   H+ + NADH + trans-Dec-2-enoyl-[acyl-carrier protein] => Decanoyl-ACP (n-C10:0ACP) + NAD+  (cytosol)
   Genes: uncultured_Blautia_sp_ERR1022314.RAST.CDS.134 or uncultured_Blautia_sp_ERR1022314.RAST.CDS.6627

9. 3-oxoacyl-[acyl-carrier-protein] synthase (n-C12:0), EC 2.3.1.41
   Decanoyl-ACP (n-C10:0ACP) + H+ + Malonyl-[acyl-carrier protein] => 3-Oxododecanoyl-[acyl-carrier protein] + acyl carrier protein + CO2  (cytosol)
   Genes: uncultured_Blautia_sp_ERR1022314.RAST.CDS.131 or uncultured_Blautia_sp_ERR1022314.RAST.CDS.3195

10. 3-oxoacyl-[acyl-carrier-protein] reductase (n-C12:0), EC 1.1.1.100
   3-Oxododecanoyl-[acyl-carrier protein] + H+ + NADPH <=> (R)-3-Hydroxydodecanoyl-[acyl-carrier protein] + NADP+  (cytosol)
   Genes: uncultured_Blautia_sp_ERR1022314.RAST.CDS.132 or uncultured_Blautia_sp_ERR1022314.RAST.CDS.3194

11. 3-hydroxyacyl-[acyl-carrier-protein] dehydratase (n-C12:0), EC 4.2.1.59
   (R)-3-Hydroxydodecanoyl-[acyl-carrier protein] => H2O + trans-Dodec-2-enoyl-[acyl-carrier protein]  (cytosol)
   Genes: uncultured_Blautia_sp_ERR1022314.RAST.CDS.130 or uncultured_Blautia_sp_ERR1022314.RAST.CDS.331 or uncultured_Blautia_sp_ERR1022314.RAST.CDS.3197

12. enoyl-[acyl-carrier-protein] reductase (NADH) (n-C12:0), EC 1.3.1.9
   H+ + NADH + trans-Dodec-2-enoyl-[acyl-carrier protein] => Dodecanoyl-ACP (n-C12:0ACP) + NAD+  (cytosol)
   Genes: uncultured_Blautia_sp_ERR1022314.RAST.CDS.134 or uncultured_Blautia_sp_ERR1022314.RAST.CDS.6627

13. 3-oxoacyl-[acyl-carrier-protein] synthase (n-C14:0), EC 2.3.1.41
   Dodecanoyl-ACP (n-C12:0ACP) + H+ + Malonyl-[acyl-carrier protein] => 3-Oxotetradecanoyl-[acyl-carrier protein] + acyl carrier protein + CO2  (cytosol)
   Genes: uncultured_Blautia_sp_ERR1022314.RAST.CDS.3195 or uncultured_Blautia_sp_ERR1022314.RAST.CDS.131

14. 3-oxoacyl-[acyl-carrier-protein] reductase (n-C14:0), EC 1.1.1.100
   3-Oxotetradecanoyl-[acyl-carrier protein] + H+ + NADPH <=> (R)-3-Hydroxytetradecanoyl-[acyl-carrier protein] + NADP+  (cytosol)
   Genes: uncultured_Blautia_sp_ERR1022314.RAST.CDS.3194 or uncultured_Blautia_sp_ERR1022314.RAST.CDS.132

15. 3-hydroxyacyl-[acyl-carrier-protein] dehydratase (n-C14:0), EC 4.2.1.59
   (R)-3-Hydroxytetradecanoyl-[acyl-carrier protein] => H2O + trans-Tetradec-2-enoyl-[acyl-carrier protein]  (cytosol)
   Genes: uncultured_Blautia_sp_ERR1022314.RAST.CDS.3197 or uncultured_Blautia_sp_ERR1022314.RAST.CDS.130 or uncultured_Blautia_sp_ERR1022314.RAST.CDS.331

16. enoyl-[acyl-carrier-protein] reductase (NADH) (n-C14:0), EC 1.3.1.9
   H+ + NADH + trans-Tetradec-2-enoyl-[acyl-carrier protein] => Myristoyl-ACP (n-C14:0ACP) + NAD+  (cytosol)
   Genes: uncultured_Blautia_sp_ERR1022314.RAST.CDS.134 or uncultured_Blautia_sp_ERR1022314.RAST.CDS.6627

17. 3-oxoacyl-[acyl-carrier-protein] synthase (n-C16:0), EC 2.3.1.41
   H+ + Malonyl-[acyl-carrier protein] + Myristoyl-ACP (n-C14:0ACP) => 3-Oxohexadecanoyl-[acyl-carrier protein] + acyl carrier protein + CO2  (cytosol)
   Genes: uncultured_Blautia_sp_ERR1022314.RAST.CDS.3195 or uncultured_Blautia_sp_ERR1022314.RAST.CDS.131

18. 3-oxoacyl-[acyl-carrier-protein] reductase (n-C16:0), EC 1.1.1.100
   3-Oxohexadecanoyl-[acyl-carrier protein] + H+ + NADPH <=> R-3-hydroxypalmitoyl-[acyl-carrier protein] + NADP+  (cytosol)
   Genes: uncultured_Blautia_sp_ERR1022314.RAST.CDS.3194 or uncultured_Blautia_sp_ERR1022314.RAST.CDS.132

19. acyl-[acyl-carrier-protein] synthetase  (n-C14:1), EC 6.2.1.20
   acyl carrier protein + ATP + tetradecenoate (n-C14:1) => AMP + Diphosphate + cis-tetradec-7-enoyl-[acyl-carrier protein] (n-C14:1)  (cytosol)
   Genes: uncultured_Blautia_sp_ERR1022314.RAST.CDS.6757 or uncultured_Blautia_sp_ERR1022314.RAST.CDS.7 or uncultured_Blautia_sp_ERR1022314.RAST.CDS.3192 or uncultured_Blautia_sp_ERR1022314.RAST.CDS.140

20. acyl-[acyl-carrier-protein] synthetase  (n-C16:1)
   acyl carrier protein + ATP + Hexadecenoate (n-C16:1) => AMP + cis-hexadec-9-enoyl-[acyl-carrier protein] (n-C16:1) + Diphosphate  (cytosol)
   Genes: uncultured_Blautia_sp_ERR1022314.RAST.CDS.7 or uncultured_Blautia_sp_ERR1022314.RAST.CDS.3192 or uncultured_Blautia_sp_ERR1022314.RAST.CDS.140 or uncultured_Blautia_sp_ERR1022314.RAST.CDS.6757

21. acyl-[acyl-carrier-protein] synthetase  (n-C12:0), EC 6.2.1.20
   acyl carrier protein + ATP + laurate => AMP + Dodecanoyl-ACP (n-C12:0ACP) + Diphosphate  (cytosol)
   Genes: uncultured_Blautia_sp_ERR1022314.RAST.CDS.6757 or uncultured_Blautia_sp_ERR1022314.RAST.CDS.140 or uncultured_Blautia_sp_ERR1022314.RAST.CDS.7 or uncultured_Blautia_sp_ERR1022314.RAST.CDS.3192

22. acyl-[acyl-carrier-protein] synthetase  (n-C10:0), EC 6.2.1.20
   acyl carrier protein + ATP + Decanoate (n-C10:0) => AMP + Decanoyl-ACP (n-C10:0ACP) + Diphosphate  (cytosol)
   Genes: uncultured_Blautia_sp_ERR1022314.RAST.CDS.140 or uncultured_Blautia_sp_ERR1022314.RAST.CDS.7 or uncultured_Blautia_sp_ERR1022314.RAST.CDS.3192 or uncultured_Blautia_sp_ERR1022314.RAST.CDS.6757

23. enoyl-[acyl-carrier-protein] reductase (NADH) (n-C16:0), EC 1.3.1.9
   H+ + NADH + trans-Hexadec-2-enoyl-[acyl-carrier protein] => NAD+ + Palmitoyl-ACP (n-C16:0ACP)  (cytosol)
   Genes: uncultured_Blautia_sp_ERR1022314.RAST.CDS.134 or uncultured_Blautia_sp_ERR1022314.RAST.CDS.6627

24. 3-oxoacyl-[acyl-carrier-protein] synthase (n-C18:0), EC 2.3.1.41
   H+ + Malonyl-[acyl-carrier protein] + Palmitoyl-ACP (n-C16:0ACP) => 3-Oxooctadecanoyl-[acyl-carrier protein] + acyl carrier protein + CO2  (cytosol)
   Genes: uncultured_Blautia_sp_ERR1022314.RAST.CDS.3195 or uncultured_Blautia_sp_ERR1022314.RAST.CDS.131

25. 3-oxoacyl-[acyl-carrier-protein] reductase (n-C18:0), EC 1.1.1.100
   3-Oxooctadecanoyl-[acyl-carrier protein] + H+ + NADPH <=> (R)-3-Hydroxyoctadecanoyl-[acyl-carrier protein] + NADP+  (cytosol)
   Genes: uncultured_Blautia_sp_ERR1022314.RAST.CDS.3194 or uncultured_Blautia_sp_ERR1022314.RAST.CDS.132

26. 3-hydroxyacyl-[acyl-carrier-protein] dehydratase (n-C18:0), EC 4.2.1.59
   (R)-3-Hydroxyoctadecanoyl-[acyl-carrier protein] => H2O + trans-octadec-2-enoyl-[acyl-carrier protein]  (cytosol)
   Genes: uncultured_Blautia_sp_ERR1022314.RAST.CDS.3197 or uncultured_Blautia_sp_ERR1022314.RAST.CDS.331 or uncultured_Blautia_sp_ERR1022314.RAST.CDS.130

27. enoyl-[acyl-carrier-protein] reductase (NADH) (n-C18:0), EC 1.3.1.9
   H+ + NADH + trans-octadec-2-enoyl-[acyl-carrier protein] => NAD+ + Octadecanoyl-ACP (n-C18:0ACP)  (cytosol)
   Genes: uncultured_Blautia_sp_ERR1022314.RAST.CDS.134

28. 3-hydroxyacyl-CoA dehydratase (3-hydroxyisobutyryl-CoA), EC 4.2.1.17
   2-Methylprop-2-enoyl-CoA + H2O => (S)-3-Hydroxyisobutyryl-CoA  (cytosol)
   Genes: uncultured_Blautia_sp_ERR1022314.RAST.CDS.1282

29. 3-hydroxyacyl-CoA ((R)-3-hydroxybutanoyl-CoA), EC 4.2.1.55
   (R)-3-hydroxybutanoyl-CoA(4-) <=> crotonoyl-CoA(4-) + H2O  (cytosol)
   Genes: uncultured_Blautia_sp_ERR1022314.RAST.CDS.433

30. 3-hydroxyacyl-CoA dehydratase (3-hydroxybutanoyl-CoA), EC 4.2.1.17
   (S)-3-hydroxybutanoyl-CoA(4-) <=> crotonoyl-CoA(4-) + H2O  (cytosol)
   Genes: uncultured_Blautia_sp_ERR1022314.RAST.CDS.1282

31. 3-hydroxyacyl-CoA dehydratase (3-hydroxyhexanoyl-CoA), EC 4.2.1.17
   (S)-3-Hydroxyhexanoyl-CoA <=> H2O + trans-Hex-2-enoyl-CoA  (cytosol)
   Genes: uncultured_Blautia_sp_ERR1022314.RAST.CDS.1282

32. 3-hydroxyacyl-CoA dehydratase (3-hydroxyoctanoyl-CoA), EC 4.2.1.17
   (S)-3-Hydroxyoctanoyl-CoA <=> H2O + trans-Oct-2-enoyl-CoA  (cytosol)
   Genes: uncultured_Blautia_sp_ERR1022314.RAST.CDS.1282

33. 3-hydroxyacyl-CoA dehydratase (3-hydroxydecanoyl-CoA), EC 4.2.1.17
   (S)-3-Hydroxydecanoyl-CoA <=> trans-Dec-2-enoyl-CoA + H2O  (cytosol)
   Genes: uncultured_Blautia_sp_ERR1022314.RAST.CDS.1282

34. 3-hydroxyacyl-CoA dehydratase (3-hydroxydodecanoyl-CoA), EC 4.2.1.17
   (S)-3-Hydroxydodecanoyl-CoA <=> trans-Dodec-2-enoyl-CoA + H2O  (cytosol)
   Genes: uncultured_Blautia_sp_ERR1022314.RAST.CDS.1282

35. 3-hydroxyacyl-CoA dehydratase (3-hydroxytetradecanoyl-CoA), EC 4.2.1.17
   (S)-3-Hydroxytetradecanoyl-CoA <=> H2O + trans-Tetradec-2-enoyl-CoA  (cytosol)
   Genes: uncultured_Blautia_sp_ERR1022314.RAST.CDS.1282

36. 3-hydroxyacyl-CoA dehydratase (3-hydroxyhexadecanoyl-CoA), EC 4.2.1.17
   (S)-3-Hydroxyhexadecanoyl-CoA <=> H2O + trans-Hexadec-2-enoyl-CoA  (cytosol)
   Genes: uncultured_Blautia_sp_ERR1022314.RAST.CDS.1282

37. 2-Methylprop-2-enoyl-CoA (2-Methylbut-2-enoyl-CoA), EC 4.2.1.17
   2-methylcrotonoyl-CoA(4-) + H2O <=> (2S,3S)-3-hydroxy-2-methylbutanoyl-CoA(4-)  (cytosol)
   Genes: uncultured_Blautia_sp_ERR1022314.RAST.CDS.1282

38. 3-hydroxyacyl-CoA dehydrogenase (acetoacetyl-CoA), EC 1.1.1.35
   Acetoacetyl-CoA + H+ + NADH <=> (S)-3-hydroxybutanoyl-CoA(4-) + NAD+  (cytosol)
   Genes: uncultured_Blautia_sp_ERR1022314.RAST.CDS.1282

39. beta-ketoacyl-ACP synthase, EC 2.3.1.41
   Acetyl-ACP + H+ + Malonyl-[acyl-carrier protein] => acyl carrier protein + Acetoacetyl-ACP + CO2  (cytosol)
   Genes: uncultured_Blautia_sp_ERR1022314.RAST.CDS.3195 or uncultured_Blautia_sp_ERR1022314.RAST.CDS.131

40. 3-oxoacyl-[acyl-carrier-protein] reductase (n-C4:0), EC 1.1.1.100
   Acetoacetyl-ACP + H+ + NADPH <=> (3R)-3-Hydroxyacyl-[acyl-carrier protein] + NADP+  (cytosol)
   Genes: uncultured_Blautia_sp_ERR1022314.RAST.CDS.3194 or uncultured_Blautia_sp_ERR1022314.RAST.CDS.132

41. 3-hydroxyacyl-[acyl-carrier-protein] dehydratase (n-C4:0), EC 4.2.1.59
   (3R)-3-Hydroxyacyl-[acyl-carrier protein] => But-2-enoyl-[acyl-carrier protein] + H2O  (cytosol)
   Genes: uncultured_Blautia_sp_ERR1022314.RAST.CDS.3197 or uncultured_Blautia_sp_ERR1022314.RAST.CDS.130 or uncultured_Blautia_sp_ERR1022314.RAST.CDS.331

42. enoyl-[acyl-carrier-protein] reductase (NADH) (n-C4:0), EC 1.3.1.9
   But-2-enoyl-[acyl-carrier protein] + H+ + NADH => Butyryl-ACP (n-C4:0ACP) + NAD+  (cytosol)
   Genes: uncultured_Blautia_sp_ERR1022314.RAST.CDS.134 or uncultured_Blautia_sp_ERR1022314.RAST.CDS.6627

43. 3-oxoacyl-[acyl-carrier-protein] synthase (n-C6:0), EC 2.3.1.41
   Butyryl-ACP (n-C4:0ACP) + H+ + Malonyl-[acyl-carrier protein] => 3-Oxohexanoyl-[acyl-carrier protein] + acyl carrier protein + CO2  (cytosol)
   Genes: uncultured_Blautia_sp_ERR1022314.RAST.CDS.3195 or uncultured_Blautia_sp_ERR1022314.RAST.CDS.131

44. 3-oxoacyl-[acyl-carrier-protein] reductase (n-C6:0), EC 1.1.1.100
   3-Oxohexanoyl-[acyl-carrier protein] + H+ + NADPH <=> (R)-3-Hydroxyhexanoyl-[acyl-carrier protein] + NADP+  (cytosol)
   Genes: uncultured_Blautia_sp_ERR1022314.RAST.CDS.132 or uncultured_Blautia_sp_ERR1022314.RAST.CDS.3194

45. 3-hydroxyacyl-[acyl-carrier-protein] dehydratase (n-C6:0), EC 4.2.1.59
   (R)-3-Hydroxyhexanoyl-[acyl-carrier protein] => H2O + trans-Hex-2-enoyl-[acyl-carrier protein]  (cytosol)
   Genes: uncultured_Blautia_sp_ERR1022314.RAST.CDS.3197 or uncultured_Blautia_sp_ERR1022314.RAST.CDS.331 or uncultured_Blautia_sp_ERR1022314.RAST.CDS.130

46. enoyl-[acyl-carrier-protein] reductase (NADH) (n-C6:0), EC 1.3.1.9
   H+ + NADH + trans-Hex-2-enoyl-[acyl-carrier protein] => Hexanoyl-ACP (n-C6:0ACP) + NAD+  (cytosol)
   Genes: uncultured_Blautia_sp_ERR1022314.RAST.CDS.134 or uncultured_Blautia_sp_ERR1022314.RAST.CDS.6627

47. 3-oxoacyl-[acyl-carrier-protein] synthase (n-C8:0), EC 2.3.1.41
   H+ + Hexanoyl-ACP (n-C6:0ACP) + Malonyl-[acyl-carrier protein] => 3-Oxooctanoyl-[acyl-carrier protein] + acyl carrier protein + CO2  (cytosol)
   Genes: uncultured_Blautia_sp_ERR1022314.RAST.CDS.131 or uncultured_Blautia_sp_ERR1022314.RAST.CDS.3195

48. 3-oxoacyl-[acyl-carrier-protein] reductase (n-C8:0), EC 1.1.1.100
   3-Oxooctanoyl-[acyl-carrier protein] + H+ + NADPH <=> (R)-3-Hydroxyoctanoyl-[acyl-carrier protein] + NADP+  (cytosol)
   Genes: uncultured_Blautia_sp_ERR1022314.RAST.CDS.132 or uncultured_Blautia_sp_ERR1022314.RAST.CDS.3194

49. 3-hydroxyacyl-[acyl-carrier-protein] dehydratase (n-C8:0), EC 4.2.1.59
   (R)-3-Hydroxyoctanoyl-[acyl-carrier protein] => H2O + trans-Oct-2-enoyl-[acyl-carrier protein]  (cytosol)
   Genes: uncultured_Blautia_sp_ERR1022314.RAST.CDS.331 or uncultured_Blautia_sp_ERR1022314.RAST.CDS.130 or uncultured_Blautia_sp_ERR1022314.RAST.CDS.3197

50. enoyl-[acyl-carrier-protein] reductase (NADH) (n-C8:0), EC 1.3.1.9
   H+ + NADH + trans-Oct-2-enoyl-[acyl-carrier protein] => NAD+ + Octanoyl-ACP (n-C8:0ACP)  (cytosol)
   Genes: uncultured_Blautia_sp_ERR1022314.RAST.CDS.134 or uncultured_Blautia_sp_ERR1022314.RAST.CDS.6627

51. 3-oxoacyl-[acyl-carrier-protein] synthase (n-C10:0), EC 2.3.1.41
   H+ + Malonyl-[acyl-carrier protein] + Octanoyl-ACP (n-C8:0ACP) => 3-Oxodecanoyl-[acyl-carrier protein] + acyl carrier protein + CO2  (cytosol)
   Genes: uncultured_Blautia_sp_ERR1022314.RAST.CDS.3195 or uncultured_Blautia_sp_ERR1022314.RAST.CDS.131

52. 3-oxoacyl-[acyl-carrier-protein] reductase (n-C10:0), EC 1.1.1.100
   3-Oxodecanoyl-[acyl-carrier protein] + H+ + NADPH <=> (R)-3-Hydroxydecanoyl-[acyl-carrier protein] + NADP+  (cytosol)
   Genes: uncultured_Blautia_sp_ERR1022314.RAST.CDS.132 or uncultured_Blautia_sp_ERR1022314.RAST.CDS.3194